Pathway: Folate biosynthesis - Bacteroides xylanisolvens
KEGG pathway bxy00790
Organism: Bacteroides xylanisolvens (Prokaryotes > Bacteria > Bacteroidota > Bacteroides)
Genes are placed on KEGG's reference pathway by orthology. The organism may not use every step.
Class: Metabolism > Metabolism of cofactors and vitamins

Tetrahydrofolate biosynthesis, GTP => THF (module M00126, complete in this genome):
1. GTP => Formamidopyrimidine nucleoside triphosphate. GTP + H2O <=> Formamidopyrimidine nucleoside triphosphate (R00428, EC 3.5.4.16). Catalysed by GTP cyclohydrolase IA: BXY_30420.
2. Formamidopyrimidine nucleoside triphosphate => 2,5-Diaminopyrimidine nucleoside triphosphate. Formamidopyrimidine nucleoside triphosphate + H2O <=> 2,5-Diaminopyrimidine nucleoside triphosphate + Formate (R05046, EC 3.5.4.16). Catalysed by GTP cyclohydrolase IA: BXY_30420.
3. 2,5-Diaminopyrimidine nucleoside triphosphate <=> 2,5-Diamino-6-(5'-triphosphoryl-3',4'-trihydroxy-2'-oxopentyl)-amino-4-oxopyrimidine (R05048, EC 3.5.4.16). Catalysed by GTP cyclohydrolase IA: BXY_30420.
4. 2,5-Diamino-6-(5'-triphosphoryl-3',4'-trihydroxy-2'-oxopentyl)-amino-4-oxopyrimidine => 7,8-Dihydroneopterin 3'-triphosphate. 7,8-Dihydroneopterin 3'-triphosphate + H2O <=> 2,5-Diamino-6-(5'-triphosphoryl-3',4'-trihydroxy-2'-oxopentyl)-amino-4-oxopyrimidine (R04639, EC 3.5.4.16). Catalysed by GTP cyclohydrolase IA: BXY_30420.
5. 7,8-Dihydroneopterin 3'-triphosphate => Dihydroneopterin phosphate. Reaction R04638. No gene is listed for this step.
6. Dihydroneopterin phosphate => 7,8-Dihydroneopterin. Reaction R04621. No gene is listed for this step.
- Alternative to steps 5-6: 7,8-Dihydroneopterin 3'-triphosphate => 7,8-Dihydroneopterin. 7,8-Dihydroneopterin 3'-triphosphate + 3 H2O <=> 7,8-Dihydroneopterin + 3 Orthophosphate (R04620, EC 3.1.3.1). Catalysed by alkaline phosphatase: BXY_22530, BXY_30600, BXY_47680.
7. 7,8-Dihydroneopterin => 6-(Hydroxymethyl)-7,8-dihydropterin. 7,8-Dihydroneopterin <=> Glycolaldehyde + 6-(Hydroxymethyl)-7,8-dihydropterin (R03504, EC 4.1.2.25). Catalysed by 7,8-dihydroneopterin aldolase/epimerase/oxygenase: BXY_11350.
8. 6-(Hydroxymethyl)-7,8-dihydropterin => 6-Hydroxymethyl-7,8-dihydropterin diphosphate. ATP + 6-(Hydroxymethyl)-7,8-dihydropterin <=> AMP + 6-Hydroxymethyl-7,8-dihydropterin diphosphate (R03503, EC 2.7.6.3). Catalysed by 2-amino-4-hydroxy-6-hydroxymethyldihydropteridine diphosphokinase: BXY_03250, BXY_23540.
9. From the product of step 7: 6-(Hydroxymethyl)-7,8-dihydropterin => Dihydropteroate. 6-(Hydroxymethyl)-7,8-dihydropterin + 4-Aminobenzoate <=> Dihydropteroate + H2O (R03066, EC 2.5.1.15). Catalysed by dihydropteroate synthase: BXY_29640.
10. From the product of step 8: 6-Hydroxymethyl-7,8-dihydropterin diphosphate => Dihydropteroate. 6-Hydroxymethyl-7,8-dihydropterin diphosphate + 4-Aminobenzoate <=> Diphosphate + Dihydropteroate (R03067, EC 2.5.1.15). Catalysed by dihydropteroate synthase: BXY_29640.
11. Dihydropteroate => Dihydrofolate. ATP + Dihydropteroate + L-Glutamate <=> ADP + Orthophosphate + Dihydrofolate (R02237, EC 6.3.2.12, 6.3.2.17). Catalysed by dihydrofolate synthase / folylpolyglutamate synthase: BXY_43020.
12. Dihydrofolate <=> Tetrahydrofolate. Tetrahydrofolate + NAD+ <=> Dihydrofolate + NADH + H+ (R00936, EC 1.5.1.3). Catalysed by dihydrofolate reductase: BXY_12560. Alternatively: Tetrahydrofolate + NADP+ <=> Dihydrofolate + NADPH + H+ (R00939, EC 1.5.1.3). Catalysed by dihydrofolate reductase: BXY_12560.

PreQ1 biosynthesis, GTP => 7-Aminomethyl-7-deazaguanine (module M00988, complete in this genome):
1. GTP => Formamidopyrimidine nucleoside triphosphate. Reaction R00428 (BXY_30420), as in step 1 of module M00126.
2. Formamidopyrimidine nucleoside triphosphate => 2,5-Diaminopyrimidine nucleoside triphosphate. Reaction R05046 (BXY_30420), as in step 2 of module M00126.
3. 2,5-Diaminopyrimidine nucleoside triphosphate => 2,5-Diamino-6-(5'-triphosphoryl-3',4'-trihydroxy-2'-oxopentyl)-amino-4-oxopyrimidine. Reaction R05048 (BXY_30420), as in step 3 of module M00126.
4. 2,5-Diamino-6-(5'-triphosphoryl-3',4'-trihydroxy-2'-oxopentyl)-amino-4-oxopyrimidine => 7,8-Dihydroneopterin 3'-triphosphate. Reaction R04639 (BXY_30420), as in step 4 of module M00126.
5. 7,8-Dihydroneopterin 3'-triphosphate => 6-Carboxy-5,6,7,8-tetrahydropterin. 7,8-Dihydroneopterin 3'-triphosphate + H2O <=> 6-Carboxy-5,6,7,8-tetrahydropterin + Acetaldehyde + Triphosphate (R09959, EC 4.1.2.50). Catalysed by 6-pyruvoyltetrahydropterin/6-carboxytetrahydropterin synthase: BXY_24500, BXY_35630.
6. 6-Carboxy-5,6,7,8-tetrahydropterin => 7-Carboxy-7-carbaguanine. 6-Carboxy-5,6,7,8-tetrahydropterin <=> 7-Carboxy-7-carbaguanine + Ammonia (R10002, EC 4.3.99.3). Catalysed by 7-carboxy-7-deazaguanine synthase: BXY_35640.
7. 7-Carboxy-7-carbaguanine => 7-Cyano-7-carbaguanine. 2 ATP + Ammonia + 7-Carboxy-7-carbaguanine <=> 2 AMP + 2 Diphosphate + 7-Cyano-7-carbaguanine (R09978, EC 6.3.4.20). Catalysed by 7-cyano-7-deazaguanine synthase: BXY_45940.
8. 7-Cyano-7-carbaguanine => 7-Aminomethyl-7-carbaguanine. 7-Aminomethyl-7-carbaguanine + 2 NADP+ <=> 7-Cyano-7-carbaguanine + 2 NADPH + 2 H+ (R07605, EC 1.7.1.13). Catalysed by 7-cyano-7-deazaguanine reductase: BXY_45950.

Further reactions:
- GTP => 2,5-Diamino-6-(5-phospho-D-ribosylamino)pyrimidin-4(3H)-one. GTP + 4 H2O <=> Formate + 2,5-Diamino-6-(5-phospho-D-ribosylamino)pyrimidin-4(3H)-one + 2 Orthophosphate (R00425, EC 3.5.4.25). Catalysed by 3,4-dihydroxy 2-butanone 4-phosphate synthase / GTP cyclohydrolase II: BXY_09780.
- 7,8-Dihydroneopterin 3'-triphosphate => 6-Pyruvoyltetrahydropterin. 7,8-Dihydroneopterin 3'-triphosphate <=> 6-Pyruvoyltetrahydropterin + Triphosphate (R04286, EC 4.2.3.12). Catalysed by 6-pyruvoyltetrahydropterin/6-carboxytetrahydropterin synthase: BXY_24500, BXY_35630.
- 7,8-Dihydroneopterin => 7,8-Dihydroxanthopterin. 7,8-Dihydroneopterin + Oxygen <=> 7,8-Dihydroxanthopterin + Formate + Glycolaldehyde (R11037, EC 1.13.11.81). Catalysed by 7,8-dihydroneopterin aldolase/epimerase/oxygenase: BXY_11350.
- 7,8-Dihydroneopterin <=> 7,8-Dihydromonapterin (R11073, EC 5.1.99.8). Catalysed by 7,8-dihydroneopterin aldolase/epimerase/oxygenase: BXY_11350.
- Dihydrofolate <=> Folate. Dihydrofolate + NAD+ <=> Folate + NADH + H+ (R02235, EC 1.5.1.3). Catalysed by dihydrofolate reductase: BXY_12560.
- Folate => Tetrahydrofolate. Tetrahydrofolate + 2 NAD+ <=> Folate + 2 NADH + 2 H+ (R00937, EC 1.5.1.3). Catalysed by dihydrofolate reductase: BXY_12560.
- Tetrahydrofolate <=> THF-L-glutamate. ATP + Tetrahydrofolate + L-Glutamate <=> ADP + Orthophosphate + THF-L-glutamate (R00942, EC 6.3.2.17). Catalysed by dihydrofolate synthase / folylpolyglutamate synthase: BXY_43020.
- Folate => Tetrahydrofolate. Tetrahydrofolate + 2 NADP+ <=> Folate + 2 NADPH + 2 H+ (R00940, EC 1.5.1.3). Catalysed by dihydrofolate reductase: BXY_12560.
- Dihydrofolate <=> Folate. Dihydrofolate + NADP+ <=> Folate + NADPH + H+ (R02236, EC 1.5.1.3). Catalysed by dihydrofolate reductase: BXY_12560.
- 7,8-Dihydrobiopterin => Tetrahydrobiopterin. Tetrahydrobiopterin + NADP+ <=> 7,8-Dihydrobiopterin + NADPH + H+ (R11765, EC 1.5.1.3). Catalysed by dihydrofolate reductase: BXY_12560.
- Chorismate => 4-Amino-4-deoxychorismate. Chorismate + L-Glutamine <=> 4-Amino-4-deoxychorismate + L-Glutamate (R01716, EC 2.6.1.85). Catalysed by para-aminobenzoate synthetase component I: BXY_03340.
- 4-Amino-4-deoxychorismate => 4-Aminobenzoate. 4-Amino-4-deoxychorismate <=> 4-Aminobenzoate + Pyruvate (R05553, EC 4.1.3.38). Catalysed by 4-amino-4-deoxychorismate lyase: BXY_03350.
- THF-polyglutamate <=> THF-polyglutamate. ATP + THF-polyglutamate(n) + L-Glutamate <=> ADP + Orthophosphate + THF-polyglutamate(n+1) (R04241, EC 6.3.2.17). Catalysed by dihydrofolate synthase / folylpolyglutamate synthase: BXY_43020.

Modules complete in this genome:
- Tetrahydrofolate biosynthesis, GTP => THF (M00126)
- PreQ1 biosynthesis, GTP => 7-Aminomethyl-7-deazaguanine (M00988)
